MapMan bin: Solute transport > channels > VIC superfamily > voltage-gated calcium cation channel (TPC)
Species: Petunia axillaris
Database: MapMan bin assignment (PLAZA 5.0)
Identifier: 24.3.2.1
Parent bin: Solute transport > channels > VIC superfamily

Genes assigned to this bin (2):
- Peaxi162Scf00132g00117
- Peaxi162Scf00132g00119
